Organism: Homo sapiens

Components:
1. MATN2 (Matrilin-2, UniProt O00339)
2. P2RX6 (P2X purinoceptor 6, UniProt O15547)
3. CP (Ceruloplasmin, UniProt P00450)
4. F2 (Prothrombin, UniProt P00734)
5. HP (Haptoglobin, UniProt P00738)
6. HPR (Haptoglobin-related protein, UniProt P00739)
7. PLG (Plasminogen, UniProt P00747)
8. CFB (Complement factor B, UniProt P00751)
9. SERPINA1 (Alpha-1-antitrypsin, UniProt P01009)
10. SERPINA3 (Alpha-1-antichymotrypsin, UniProt P01011)
11. AGT (Angiotensinogen, UniProt P01019)
12. A2M (Alpha-2-macroglobulin, UniProt P01023)
13. C3 (Complement C3, UniProt P01024)
14. C5 (Complement C5, UniProt P01031)
15. KNG1 (Kininogen-1, UniProt P01042)
16. APOA1 (Apolipoprotein A-I, UniProt P02647)
17. APOA2 (Apolipoprotein A-II, UniProt P02652)
18. APOC3 (Apolipoprotein C-III, UniProt P02656)
19. FGA (Fibrinogen alpha chain, UniProt P02671)
20. FGB (Fibrinogen beta chain, UniProt P02675)
21. FGG (Fibrinogen gamma chain, UniProt P02679)
22. APCS (Serum amyloid P-component, UniProt P02743)
23. ORM1 (Alpha-1-acid glycoprotein 1, UniProt P02763)
24. AHSG (Alpha-2-HS-glycoprotein, UniProt P02765)
25. TTR (Transthyretin, UniProt P02766)
26. ALB (Albumin, UniProt P02768)
27. TF (Serotransferrin, UniProt P02787)
28. HPX (Hemopexin, UniProt P02790)
29. C4BPA (C4b-binding protein alpha chain, UniProt P04003)
30. HRG (Histidine-rich glycoprotein, UniProt P04196)
31. A1BG (Alpha-1B-glycoprotein, UniProt P04217)
32. SERPING1 (Plasma protease C1 inhibitor, UniProt P05155)
33. APOA4 (Apolipoprotein A-IV, UniProt P06727)
34. C4A (Complement C4-A, UniProt P0C0L4)
35. C4B (Complement C4-B, UniProt P0C0L5)
36. SAA2 (Serum amyloid A-2 protein, UniProt P0DJI9)
37. ORM2 (Alpha-1-acid glycoprotein 2, UniProt P19652)
38. ITIH2 (Inter-alpha-trypsin inhibitor heavy chain H2, UniProt P19823)
39. ITIH1 (Inter-alpha-trypsin inhibitor heavy chain H1, UniProt P19827)
40. GPX3 (Glutathione peroxidase 3, UniProt P22352)
41. SAA4 (Serum amyloid A-4 protein, UniProt P35542)
42. ITIH4 (Inter-alpha-trypsin inhibitor heavy chain H4, UniProt Q14624)
43. MAPK6 (Mitogen-activated protein kinase 6, UniProt Q16659)
44. UBE2U (Ubiquitin-conjugating enzyme E2 U, UniProt Q5VVX9)
45. CIRSR (Corepressor of RBPJ and splicing regulator, UniProt Q86X95)
46. GDPD1 (Lysophospholipase D GDPD1, UniProt Q8N9F7)
47. PHF11 (PHD finger protein 11, UniProt Q9UIL8)

hu.MAP: huMAP3_09531.1
Evidence: machine learning method evidence used in automatic assertion (ECO:0008004)

Complex: Predicted complex A1BG-A2M-AGT-AHSG and others
Complex Portal accession: CPX-16758